Organism: Utricularia gibba
Source: MapMan bin assignment (PLAZA 5.0)

Genes assigned to this bin (3):
- unitig_899.g14821
- unitig_699.g19812
- unitig_748.g8467

MapMan bin: Nutrient uptake > nitrogen assimilation > ammonium assimilation > glutamine synthetase activities > cytosolic glutamine synthetase (GLN1)
Identifier: 25.1.4.1.1
Parent bin: Nutrient uptake > nitrogen assimilation > ammonium assimilation > glutamine synthetase activities
